One subsystem of Gut microbiome atlas model msp_1828, a genome-scale metabolic model of unclassified Prevotellaceae (metagenomic species pangenome msp_1828): 10 reactions.
The model file names no subsystems; reactions are grouped by the subsystem or pathway that their identifiers have in BiGG, VMH, KEGG or MetaCyc, so a group may be only a fragment of its pathway.

- 3 H2O + GTP => PPi + Formate + H+ + 2,5-Diamino-6-(5'-phosphoribosylamino)-4-pyrimidineone in the cytosol. GTP 7,8-8,9-dihydrolase (pyrophosphate-forming) (EC 3.5.4.25), no gene assigned.
- H2O + H+ + 2,5-Diamino-6-(5'-phosphoribosylamino)-4-pyrimidineone => NH3 + 5-Amino-6--5-phosphoribosylaminouracil in the cytosol. 2,5-Diamino-6-hydroxy-4-(5-phosphoribosylamino)-pyrimidine (EC 3.5.4.26), no gene assigned.
- NADPH + H+ + 5-Amino-6--5-phosphoribosylaminouracil => NADP + 5-Amino-6--5-phosphoribitylaminouracil in the cytosol. 5-amino-6-(5-phosphoribitylamino)uracil:NADP+ 1'-oxidoreductase (EC 1.1.1.193), no gene assigned.
- H2O + 5-Amino-6--5-phosphoribitylaminouracil => Phosphate + H+ + 4--1-D-Ribitylamino-5-aminouracil in the cytosol. pyrimidine phosphatase (EC 3.1.3.-), no gene assigned.
- 4--1-D-Ribitylamino-5-aminouracil + 3-4-dihydroxy-2-butanone4-phosphate <=> 2 H2O + Phosphate + H+ + 6-7-Dimethyl-8--1-D-ribityllumazine in the cytosol. 6,7-Dimethyl-8-(1-D-ribityl)lumazine:6,7-dimethyl-8-(1-D-ribityl) (EC 2.5.1.9), no gene assigned.
- D-Ribulose5-phosphate => Formate + H+ + 3-4-dihydroxy-2-butanone4-phosphate in the cytosol. 3,4-Dihydroxy-2-butanone 4-phosphate synthase (EC 4.1.99.12), no gene assigned.
- AMP + FMN => H2O + FAD in the cytosol. FAD nucleotidohydrolase (EC 3.6.1.9, 3.6.1.18), no gene assigned.
- ATP + FMN => PPi + FAD in the cytosol. ATP:FMN adenylyltransferase (EC 2.7.7.2), no gene assigned.
- H2O + FMN => Phosphate + H+ + Riboflavin in the cytosol. Riboflavin-5-phosphate phosphohydrolase (acid optimum) (EC 3.1.3.2), no gene assigned.
- ATP + Riboflavin => ADP + FMN in the cytosol. ATP:riboflavin 5'-phosphotransferase (EC 2.7.1.26), no gene assigned.

Subsystem: Riboflavin metabolism